# Cationic antimicrobial peptide (CAMP) resistance - Piscinibacterium candidicorallinum
KEGG pathway pcaz01503
Organism: Piscinibacterium candidicorallinum (Prokaryotes > Bacteria > Betaproteobacteria > Piscinibacterium)
Genes are placed on KEGG's reference pathway by orthology. The organism may not use every step.
Only part of this genome's gene assignments is listed here.
Class: Human Diseases > Drug resistance: antimicrobial

Cationic antimicrobial peptides (CAMPs) play an important role in host defense against microbial infection and are key components of the innate immune response. These are found among all classes of life ranging from prokaryotes to humans. In addition to the natural peptides, thousands of synthetic variants have been produced. CAMPs weaken the integrity of the bacterial inner and outer membranes and subsequently kill bacterial cells. On the other hand, bacteria have developed a number of mechanisms against CAMPs. These resistance mechanisms include decreased affinity to CAMPs by substitution of anionic cell surface constituents with cationic molecules; biosynthesis and crosslinking of cell envelope components; external trapping mechanisms that bind or neutralize the CAMPs by direct secretion of proteins, or the release of CAMPs binding molecules from the host cell surface; membrane efflux pumps; and production of peptidases.

## Interactions and regulation (reference wiring, genes placed by orthology)
lpxA activates KDO2-lipid A.

## Genes
lpxA (ACMDW7_08610): UDP-N-acetylglucosamine acyltransferase [K00677; EC 2.3.1.129]
ACMDW7_06940: efflux RND transporter periplasmic adaptor subunit [K03585]
